A KEGG organism pathway
Organism: Kroppenstedtia pulmonis (Prokaryotes > Bacteria > Bacilli > Kroppenstedtia)
Derived from the reference map by orthology, which does not show that the pathway is active here.
Only part of this genome's gene assignments is listed here.

Reaction sequence 1 (genes listed for only part of it)
(1) Pyruvate => (R)-2-Methylmalate. Reaction R07399.
(2) (R)-2-Methylmalate <=> 2-Methylmaleate. (R)-2-Methylmalate <=> 2-Methylmaleate + H2O (R03896, EC 4.2.1.35). Catalysed by 3-isopropylmalate/(R)-2-methylmalate dehydratase large subunit: leuC (GXN76_12815); 3-isopropylmalate/(R)-2-methylmalate dehydratase small subunit: leuD (GXN76_12820).
(3) 2-Methylmaleate <=> D-erythro-3-Methylmalate. 2-Methylmaleate + H2O <=> D-erythro-3-Methylmalate (R03898, EC 4.2.1.35). Catalysed by 3-isopropylmalate/(R)-2-methylmalate dehydratase large subunit: leuC; 3-isopropylmalate/(R)-2-methylmalate dehydratase small subunit: leuD.
(4) D-erythro-3-Methylmalate <=> 2-Oxobutanoate. 2-Oxobutanoate + CO2 + NADH + H+ <=> D-erythro-3-Methylmalate + NAD+ (R00994, EC 1.1.1.85). Catalysed by 3-isopropylmalate dehydrogenase: leuB (GXN76_05610).

Further reactions
  Pyruvate => (S)-2-Acetolactate. (S)-2-Acetolactate + CO2 <=> 2 Pyruvate (R00226, EC 2.2.1.6). Catalysed by acetolactate synthase I/II/III large subunit: ilvB (GXN76_05590); acetolactate synthase I/III small subunit: ilvN (GXN76_05595).
  Itaconate <=> Itaconyl-CoA. ATP + Itaconate + CoA <=> ADP + Orthophosphate + Itaconyl-CoA (R02404, EC 6.2.1.5). Catalysed by succinyl-CoA synthetase alpha subunit: sucD (GXN76_08885); succinyl-CoA synthetase beta subunit: sucC (GXN76_08890).

The pathway described above: C5-Branched dibasic acid metabolism - Kroppenstedtia pulmonis
KEGG pathway kpul00660
Class: Metabolism > Carbohydrate metabolism
